Organism: Candidatus Profftia tarda, genome GCF_904848675.1 (Gammaproteobacteria); 3 of 9 orthologous groups of one pathway present.

- FolE, GTP cyclohydrolase I (COG0302; EC 3.5.4.16): KTT71_RS01195 (WP_216782655.1, 220 aa)
  GTP + H2O = 7,8-dihydroneopterin 3'-triphosphate + formate + H(+)
- FolC, Folylpolyglutamate synthase/Dihydrofolate synthase (COG0285; EC 6.3.2.12;EC 6.3.2.17): KTT71_RS03005 (WP_216782370.1, 430 aa)
  7,8-dihydropteroate + L-glutamate + ATP = 7,8-dihydrofolate + ADP + phosphate + H(+); (6S)-5,6,7,8-tetrahydrofolyl-(gamma-L-Glu)(n) + L-glutamate + ATP = (6S)-5,6,7,8-tetrahydrofolyl-(gamma-L-Glu)(n+1) + ADP + phosphate + H(+)
- FolA, Dihydrofolate reductase (COG0262; EC 1.5.1.3): KTT71_RS00660 (WP_216782565.1, 160 aa)
  (6S)-5,6,7,8-tetrahydrofolate + NADP(+) = 7,8-dihydrofolate + NADPH + H(+)
Not found in this genome: FolE2 (COG1469), NIF3 (COG0327), PhoA (COG1785), FolB (COG1539), FolK (COG0801), FolP (COG0294)

Pathway or system: Folate biosynthesis.
